Organism: Microcella alkaliphila JAM-AC0309, genome GCF_002355395.1 (Actinomycetota); 11 of 16 orthologous groups of one pathway present.

- RsmA, 16S rRNA A1518 and A1519 N6-dimethyltransferase RsmA/KsgA/DIM1 (COG0030; EC 2.1.1.182): CPY97_RS03790 (WP_096420862.1, 286 aa)
- RsmB, 16S rRNA C967 or C1407 C5-methylase, RsmB/RsmF family (COG0144; EC 2.1.1.176): CPY97_RS06975 (WP_096421375.1, 460 aa)
- RsmC, 16S rRNA G1207 or 23S rRNA G1835 methylase RsmC/RlmG (COG2813; EC 2.1.1.172;EC 2.1.1.174): CPY97_RS00600 (WP_231923979.1, 387 aa), CPY97_RS05475 (WP_096421130.1, 214 aa)
- RsmD, 16S rRNA G966 N2-methylase RsmD (COG0742; EC 2.1.1.171): CPY97_RS04700 (WP_096423363.1, 195 aa)
- RsmE, 16S rRNA U1498 N3-methylase RsmE (COG1385; EC 2.1.1.193): CPY97_RS08315 (WP_096421819.1, 248 aa)
- RsmG, 16S rRNA G527 N7-methylase RsmG (COG0357; EC 2.1.1.170): CPY97_RS01065 (WP_197702238.1, 214 aa)
- RmsH, 16S rRNA C1402 N4-methylase RsmH (COG0275; EC 2.1.1.199): CPY97_RS06315 (WP_096421264.1, 316 aa)
- RsmI, 16S rRNA C1402 (ribose-2'-O) methylase RsmI (COG0313; EC 2.1.1.198): CPY97_RS03765 (WP_096420858.1, 271 aa)
- RimM, 16S rRNA maturation factor RimM (COG0806): CPY97_RS10025 (WP_173826910.1, 209 aa)
- RsuA, 16S rRNA U516 or 23S rRNA U2605 pseudouridylate synthase RsuA (COG1187; EC 5.4.99.19): CPY97_RS05740 (WP_096423412.1, 292 aa)
- YbeY, 16S rRNA maturation RNase YbeY (COG0319): CPY97_RS08300 (WP_096421813.1, 153 aa)
Not found in this genome: IMP4 (COG2136), Nop10 (COG2260), Tsr3 (COG2042), GAR1 (COG3277), RlmE (COG0293)

Pathway or system: 16S rRNA modification.
